Organism: Oryza glumaepatula
Source: PlantRegMap (part 2 of 2)
Method: promoter scan with the factor's binding motif, no further support

Genes with the motif in their promoter, continued:
OGLUM10G17600, OGLUM09G19960, OGLUM09G17250, OGLUM12G15090, OGLUM11G23030, OGLUM07G22650, OGLUM06G05670, OGLUM07G20600, OGLUM12G00720, OGLUM04G16560, OGLUM08G03140, OGLUM03G22910, OGLUM03G16600, OGLUM02G36770, OGLUM05G24130, OGLUM01G07270, OGLUM10G03180, OGLUM02G04390, OGLUM09G11200, OGLUM07G01370, OGLUM03G28330, OGLUM02G27370, OGLUM12G07860, OGLUM05G15350, OGLUM12G16390,
OGLUM02G02210, OGLUM10G19360, OGLUM02G38810, OGLUM09G13010, OGLUM11G05150, OGLUM01G20520, OGLUM01G07830, OGLUM12G16300, OGLUM03G06250, OGLUM12G21090, OGLUM04G04070, OGLUM02G01390, OGLUM05G01180, OGLUM11G15390, OGLUM05G23510, OGLUM10G19100, OGLUM02G04340, OGLUM02G01540, OGLUM01G03970, OGLUM07G09860, OGLUM04G10330, OGLUM04G04510, OGLUM07G22130, OGLUM02G01330, OGLUM07G01580,
OGLUM01G25660, OGLUM04G29370, EPlOGLuG00000000328, OGLUM12G18630, OGLUM07G13230, OGLUM11G02190, OGLUM06G19650, OGLUM02G08240, OGLUM08G18700, OGLUM01G47270, OGLUM06G11770, OGLUM02G09150, OGLUM09G17700, OGLUM03G09340, OGLUM02G19310, OGLUM04G11530, OGLUM07G24120, OGLUM01G46160, OGLUM07G02440, OGLUM07G20020, OGLUM03G32250, OGLUM10G19400, OGLUM05G08500, OGLUM10G01060, OGLUM08G10700,
OGLUM07G15960, OGLUM05G03260, OGLUM02G08920, OGLUM02G29110, OGLUM02G21140, EPlOGLuG00000000308, OGLUM09G05660, OGLUM01G10370, EPlOGLuG00000001089, OGLUM06G24010, OGLUM04G27130, OGLUM08G01860, OGLUM03G28010, OGLUM01G13050, OGLUM01G20720, OGLUM02G00130, OGLUM04G13910, OGLUM11G21250, OGLUM01G22340, OGLUM02G15230, OGLUM10G06580, OGLUM06G26530, OGLUM05G23360, OGLUM01G11960, OGLUM09G18590,
OGLUM01G17730, OGLUM06G08410, OGLUM08G07020, OGLUM06G03510, OGLUM11G20460, OGLUM03G12240, OGLUM03G32900, OGLUM02G09400, OGLUM07G20370, OGLUM01G18950, OGLUM04G03670, OGLUM03G31610, OGLUM06G20460, OGLUM04G15410, OGLUM06G20910, EPlOGLuG00000001126, OGLUM05G08300, OGLUM05G20190, OGLUM12G18550, OGLUM01G11440, OGLUM01G18610, OGLUM07G09560, OGLUM03G19390, OGLUM03G09270, OGLUM08G21740,
OGLUM11G03790, OGLUM06G11720, OGLUM04G21380, OGLUM08G02330, OGLUM12G18740, OGLUM03G02590, OGLUM05G19820, OGLUM03G32530, OGLUM08G22330, OGLUM02G21060, EPlOGLuG00000000888, OGLUM04G22700, OGLUM08G15000, OGLUM10G18170, OGLUM02G28370, OGLUM09G07730, OGLUM04G03150, EPlOGLuG00000000297, OGLUM11G16090, OGLUM01G19990, OGLUM03G06530, OGLUM04G08650, OGLUM02G04810, OGLUM01G43680, OGLUM09G02550,
OGLUM08G06510, OGLUM10G15670, OGLUM12G10380, OGLUM10G17540, OGLUM06G18420, OGLUM01G17260, OGLUM11G08080, OGLUM08G01520, OGLUM02G24390, OGLUM05G10670, OGLUM04G18350, OGLUM04G25600, OGLUM07G02680, OGLUM11G15750, OGLUM09G07830, OGLUM04G17340, OGLUM03G23000, OGLUM01G27530, OGLUM04G22880, OGLUM11G15840, OGLUM04G01350, OGLUM02G20300, OGLUM01G47660, OGLUM06G24770, EPlOGLuG00000000274,
OGLUM04G06360, OGLUM07G00980, OGLUM02G39190, OGLUM09G18400, OGLUM03G35480, OGLUM07G24260, OGLUM09G03360, OGLUM09G07230, OGLUM05G05110, OGLUM05G18490, OGLUM06G03280, OGLUM07G16980, OGLUM11G15200, OGLUM10G09670, OGLUM01G15220, OGLUM03G14430, OGLUM04G19440, OGLUM11G16120, OGLUM11G22140, OGLUM04G14140, OGLUM03G36010, OGLUM04G14950, OGLUM05G21820, OGLUM01G02320, OGLUM01G10030,
OGLUM06G08790, OGLUM01G10810, OGLUM05G23110, OGLUM03G17130, OGLUM03G34120, OGLUM02G29640, OGLUM05G05420, OGLUM02G32290, OGLUM02G26910, OGLUM07G09680, OGLUM03G24090, OGLUM05G26080, OGLUM01G06480, OGLUM09G18030, OGLUM03G00360, OGLUM07G02700, OGLUM05G01140, OGLUM06G21810, OGLUM07G16160, OGLUM06G07260, OGLUM07G14660, OGLUM08G10960, OGLUM10G00820, OGLUM02G31830, OGLUM09G10850,
OGLUM01G35390, OGLUM06G24460, OGLUM02G12280, OGLUM02G07530, OGLUM08G17510, OGLUM01G01850, OGLUM04G08120, OGLUM01G45330, OGLUM04G00220, OGLUM10G14290, OGLUM06G19030, OGLUM03G34330, OGLUM10G10160, OGLUM01G06770, OGLUM03G25080, OGLUM01G22540, OGLUM05G18310, OGLUM08G08490, OGLUM08G08200, OGLUM12G04850, OGLUM05G13990, OGLUM01G39180, OGLUM11G11520, OGLUM03G17140, OGLUM02G29350,
OGLUM07G13800, OGLUM06G11920, OGLUM05G17370, OGLUM12G11650, OGLUM03G16070, OGLUM04G10510, OGLUM02G11980, OGLUM01G42790, OGLUM07G02550, OGLUM06G20450, OGLUM10G18370, OGLUM11G00680, OGLUM01G24280, OGLUM07G04440, OGLUM08G19020, OGLUM06G07860, OGLUM10G07490, OGLUM08G23790, OGLUM03G19710, OGLUM04G08770, OGLUM01G49880, OGLUM07G07660, OGLUM04G26700, OGLUM12G19140, OGLUM11G14500,
OGLUM06G22140, OGLUM07G14300, OGLUM01G07650, OGLUM03G27870, OGLUM01G45550, OGLUM07G04060, OGLUM06G25780, OGLUM04G09770, OGLUM05G13660, OGLUM04G10150, OGLUM08G16020, OGLUM04G28680, OGLUM01G07380, OGLUM01G29890, OGLUM08G06250, OGLUM06G24110, OGLUM02G28480, OGLUM04G06060, OGLUM02G04330, OGLUM05G12360, OGLUM11G18200, EPlOGLuG00000001307, EPlOGLuG00000000335, OGLUM01G09090, OGLUM08G15870,
OGLUM04G00920, OGLUM01G14260, OGLUM12G11100, OGLUM02G34820, OGLUM04G10260, OGLUM07G23790, OGLUM12G12830, OGLUM05G13760, OGLUM02G22920, OGLUM09G00860, OGLUM03G04030, OGLUM05G02070, OGLUM05G24730, OGLUM12G20900, OGLUM05G05890, OGLUM01G16290, OGLUM12G14870, OGLUM02G32650, OGLUM10G18770, OGLUM07G07390, OGLUM06G10610, OGLUM05G06710, OGLUM06G16050, OGLUM02G28360, OGLUM09G17490,
OGLUM01G03400, OGLUM06G20490, OGLUM04G24630, OGLUM12G19890, OGLUM10G02150, OGLUM03G22090, OGLUM01G04160, OGLUM08G19640, OGLUM09G11110, OGLUM03G05100, OGLUM07G07300, OGLUM05G01980, OGLUM05G26980, OGLUM02G27680, OGLUM12G18870, OGLUM01G08320, OGLUM01G10530, OGLUM06G17640, OGLUM03G15120, OGLUM06G03440, OGLUM05G09130, OGLUM02G25780, OGLUM10G06050, OGLUM02G07440, OGLUM03G38440,
OGLUM09G14560, OGLUM01G35540, OGLUM01G17780, OGLUM04G28340, OGLUM06G26540, OGLUM08G22370, OGLUM06G26780, OGLUM08G18300, OGLUM01G37760, OGLUM12G16900, OGLUM07G15870, OGLUM11G03860, OGLUM12G11470, OGLUM08G01040, OGLUM05G13870, OGLUM07G03730, OGLUM05G22450, OGLUM03G00500, OGLUM06G28980, OGLUM07G25330, OGLUM07G21270, OGLUM05G10050, OGLUM01G44890, OGLUM03G41660, OGLUM04G21830,
OGLUM03G23720, OGLUM01G41900, OGLUM02G34250, OGLUM04G07220, OGLUM05G09290, OGLUM05G27760, OGLUM10G02190, OGLUM03G06470, OGLUM04G05010, OGLUM01G17840, OGLUM03G08400, OGLUM06G04230, OGLUM06G24590, OGLUM04G17650, OGLUM04G25200, OGLUM03G36200, OGLUM04G16950, OGLUM03G20450, OGLUM01G21620, OGLUM06G08020, OGLUM03G07450, OGLUM07G15980, OGLUM04G10270, OGLUM04G21900, OGLUM05G17030,
OGLUM04G07560, OGLUM06G14570, OGLUM08G21960, OGLUM01G05980, OGLUM06G23070, OGLUM03G14140, OGLUM07G23350, OGLUM03G10270, OGLUM03G21510, OGLUM08G11560, OGLUM03G30380, OGLUM01G31280, OGLUM05G01890, OGLUM01G22160, OGLUM12G19300, OGLUM01G17520, OGLUM06G00940, OGLUM12G10050, OGLUM04G01240, OGLUM11G13240, OGLUM08G11860, OGLUM12G13250, EPlOGLuG00000002381, OGLUM10G09190, OGLUM07G06130,
OGLUM07G11690, OGLUM04G21720, OGLUM02G10710, OGLUM02G33290, OGLUM11G16330, OGLUM06G17940, OGLUM01G15790, OGLUM03G21780, OGLUM11G16040, OGLUM12G20860, OGLUM03G35270, OGLUM05G25930, OGLUM02G36300, OGLUM07G01360, OGLUM01G02420, OGLUM05G08650, OGLUM02G03310, OGLUM11G06530, OGLUM02G28800, OGLUM04G06170, OGLUM04G12560, OGLUM05G03930, OGLUM08G10950, OGLUM03G22570, OGLUM06G19860,
OGLUM01G03500, OGLUM03G02220, OGLUM06G07820, OGLUM01G05120, OGLUM01G15000, OGLUM08G03900, OGLUM01G16810, OGLUM01G10890, OGLUM05G21680, OGLUM12G15790, OGLUM08G17590, OGLUM10G00640, OGLUM08G12290, OGLUM03G13370, OGLUM03G30430, OGLUM06G21570, OGLUM01G01310, OGLUM12G05990, OGLUM05G20600, OGLUM12G01350, OGLUM08G24760, OGLUM06G14900, OGLUM02G02610, OGLUM06G28520, OGLUM01G18540,
OGLUM01G36210, OGLUM02G09490, OGLUM01G03330, OGLUM10G12730, OGLUM11G22170, OGLUM03G21410, OGLUM02G18660, OGLUM02G29560, OGLUM07G11500, OGLUM05G04160, OGLUM07G25540, OGLUM11G07480, OGLUM09G03580, OGLUM01G44370, OGLUM06G17150, OGLUM12G15900, EPlOGLuG00000000355, OGLUM04G25130, OGLUM03G03910, OGLUM08G01810, OGLUM10G19420, OGLUM08G01470, OGLUM01G28340, OGLUM07G11700, OGLUM05G16560,
OGLUM11G15740, OGLUM03G17980, OGLUM12G05290, OGLUM05G09270, OGLUM02G39290, OGLUM07G22950, OGLUM08G16140, OGLUM06G27720, OGLUM11G08330, OGLUM09G05080, OGLUM08G21130, OGLUM06G10260, OGLUM08G05700, OGLUM01G47330, OGLUM09G14240, OGLUM07G15840, OGLUM08G06240, OGLUM03G35570, OGLUM01G02460, OGLUM02G29580, OGLUM12G03770, OGLUM05G18090, OGLUM03G00600, OGLUM04G00880, OGLUM11G02630,
OGLUM05G05670, OGLUM09G11040, OGLUM09G07640, OGLUM02G14380, OGLUM05G20300, OGLUM09G09460, OGLUM01G45180, OGLUM11G09710, OGLUM01G20230, OGLUM12G18730, OGLUM10G14300, OGLUM11G08760, OGLUM08G19290, OGLUM09G16780, OGLUM03G24710, OGLUM11G00170, OGLUM11G00760, OGLUM12G20080, OGLUM01G46460, OGLUM07G17640, OGLUM02G34690, OGLUM12G04950, OGLUM05G18470, OGLUM07G09080, OGLUM01G36570,
OGLUM01G44940, OGLUM06G24100, OGLUM03G22800, OGLUM02G10720, OGLUM08G05130, OGLUM04G23650, OGLUM03G24500, OGLUM02G21990, OGLUM11G07970, OGLUM03G38660, OGLUM01G38840, OGLUM01G32390, OGLUM02G32940, OGLUM06G01800, OGLUM11G05400, OGLUM01G46070, OGLUM03G15240, OGLUM06G27420, OGLUM10G17920, OGLUM05G02410, OGLUM05G07970, OGLUM08G20640, OGLUM05G07120, OGLUM05G08380, OGLUM05G15670,
OGLUM11G11260, OGLUM05G21350, OGLUM04G16200, OGLUM05G24340, OGLUM02G09290, OGLUM07G05170, OGLUM03G38290, OGLUM04G02190, OGLUM06G20350, OGLUM01G20380, OGLUM07G05810, OGLUM06G10920, OGLUM03G06370, OGLUM01G22330, OGLUM01G11820, OGLUM10G02090, OGLUM09G14370, OGLUM05G06250, OGLUM10G00630, OGLUM06G06210, OGLUM06G16910, OGLUM02G13400, OGLUM09G15650, OGLUM02G01530, OGLUM11G14900,
OGLUM07G26330, OGLUM05G11980, OGLUM11G15630, OGLUM03G25500, OGLUM02G20150, OGLUM02G31890, OGLUM07G20500, EPlOGLuG00000002462, OGLUM08G03880, OGLUM05G22730, OGLUM05G23000, OGLUM05G19720, OGLUM02G35760, OGLUM07G16790, OGLUM04G19090, OGLUM01G38130, OGLUM01G00370, OGLUM06G09770, OGLUM11G15960, OGLUM01G45680, OGLUM03G10930, OGLUM10G08630, OGLUM11G10170, OGLUM12G20330, OGLUM09G05780,
OGLUM10G00400, OGLUM03G28890, OGLUM01G02210, OGLUM04G25300, OGLUM05G13150, EPlOGLuG00000001057, OGLUM02G21980, OGLUM05G04940, OGLUM11G09590, OGLUM01G37260, OGLUM08G14810, OGLUM07G10850, OGLUM07G10650, OGLUM03G12850, OGLUM01G44010, OGLUM06G12960, OGLUM01G11970, OGLUM03G14570, OGLUM01G33670, OGLUM04G15570, OGLUM08G02540, OGLUM10G02060, OGLUM09G21150, OGLUM01G48890, OGLUM06G27960,
OGLUM09G12280, OGLUM01G32070, OGLUM11G13910, OGLUM01G42280, OGLUM06G27840, OGLUM07G19480, OGLUM08G01420, OGLUM11G03630, OGLUM05G21840, OGLUM05G19590, OGLUM01G07160, OGLUM03G16980, OGLUM09G00080, OGLUM09G04180, OGLUM02G13550, OGLUM10G09510, OGLUM01G10140, OGLUM02G00730, OGLUM08G02200, OGLUM04G24690, OGLUM05G06700, OGLUM07G04300, OGLUM02G16680, OGLUM04G27870, OGLUM01G14750,
OGLUM04G25810, OGLUM06G16980, OGLUM04G18900, OGLUM12G18640, OGLUM01G04010, OGLUM01G18550, OGLUM06G21260, OGLUM03G00620, OGLUM01G30590, OGLUM06G19780, OGLUM07G08700, OGLUM05G18710, OGLUM04G03740, OGLUM08G07850, OGLUM01G12280, OGLUM04G30550, OGLUM01G43830, OGLUM03G31860, OGLUM11G11340, OGLUM01G03940, OGLUM11G15670, OGLUM05G19770, OGLUM02G28450, OGLUM05G19800, OGLUM11G01080,
OGLUM01G42980, OGLUM04G14650, OGLUM09G04710, OGLUM09G19130, OGLUM08G06860, OGLUM02G20260, OGLUM05G13170, OGLUM02G25060, OGLUM02G38760, OGLUM07G13110, OGLUM01G12680, OGLUM07G21220, OGLUM03G33380, OGLUM05G24530, OGLUM06G04710, OGLUM03G29470, OGLUM12G20890, OGLUM10G00930, OGLUM07G12530, OGLUM02G31290, OGLUM10G05640, OGLUM03G21960, OGLUM11G18640, OGLUM08G16040, OGLUM12G08520,
OGLUM08G16320, OGLUM12G18160, OGLUM04G12330, OGLUM02G06220, EPlOGLuG00000002200, OGLUM05G15020, OGLUM05G23010, OGLUM01G32710, OGLUM08G18110, OGLUM10G10830, OGLUM08G15100, OGLUM03G01870, OGLUM12G06020, OGLUM03G23430, OGLUM03G34840, OGLUM02G25890, OGLUM01G37800, OGLUM11G18840, OGLUM02G15030, OGLUM02G35050, OGLUM08G20530, OGLUM06G08050, OGLUM03G08290, OGLUM06G28600, OGLUM07G01560,
OGLUM09G05450, OGLUM12G18040, OGLUM08G19630, OGLUM06G19880, OGLUM04G02010, OGLUM07G05260, OGLUM11G10870, OGLUM03G33120, OGLUM07G23650, OGLUM10G19460, OGLUM10G10970, OGLUM04G21760, OGLUM05G08640, OGLUM03G27110, OGLUM05G07100, OGLUM02G03420, OGLUM11G10480, OGLUM04G21730, OGLUM05G26880, OGLUM10G04020, OGLUM12G11010, OGLUM08G01360, OGLUM09G13840, OGLUM10G02350, OGLUM01G28800,
OGLUM01G25050, OGLUM01G14880, OGLUM08G22480, OGLUM12G00800, OGLUM05G16430, OGLUM03G32230, OGLUM02G06280, OGLUM07G18490, OGLUM12G15760, OGLUM09G19730, OGLUM12G18180, OGLUM07G21700, OGLUM05G08090, OGLUM03G04480, OGLUM12G21110, OGLUM02G27580, OGLUM11G19230, OGLUM01G13660, OGLUM03G27820, OGLUM10G16350, OGLUM03G16240, OGLUM07G18920, OGLUM01G32040, OGLUM07G06710, OGLUM04G05980,
OGLUM03G06000, OGLUM08G02570, OGLUM06G04340, OGLUM01G06440, OGLUM01G24720, OGLUM11G00570, OGLUM12G12340, OGLUM07G15070, OGLUM05G21670, OGLUM06G09050, OGLUM02G06960, OGLUM10G18520, OGLUM05G04380, OGLUM03G06260, OGLUM09G16560, OGLUM08G01030, OGLUM04G05780, OGLUM06G08930, OGLUM07G00380, OGLUM02G38100, OGLUM01G36970, OGLUM09G13900, OGLUM04G01280, OGLUM01G46500, OGLUM04G24730,
OGLUM01G02770, OGLUM09G00820, OGLUM02G30360, OGLUM05G01210, OGLUM03G11900, OGLUM11G14420, OGLUM12G00850, OGLUM11G17330, OGLUM03G16820, OGLUM11G04760, OGLUM10G06270, OGLUM01G32570, OGLUM08G23040, OGLUM03G25910, OGLUM11G07180, OGLUM02G37220, OGLUM07G12730, OGLUM02G37550, OGLUM05G06630, OGLUM08G09370, OGLUM01G45340, OGLUM05G27740, OGLUM02G35410, OGLUM01G26870, OGLUM11G13470,
OGLUM10G15870, OGLUM06G17550, OGLUM05G13320, OGLUM08G12580, OGLUM05G25740, OGLUM01G36980, OGLUM08G14020, OGLUM08G08800, OGLUM07G16730, OGLUM01G39570, OGLUM01G15610, OGLUM07G00150, OGLUM03G14750, OGLUM05G11900, OGLUM05G01300, OGLUM12G05830, OGLUM02G07730, OGLUM08G14070, OGLUM05G19760, OGLUM02G05840, OGLUM04G22430, OGLUM01G17120, OGLUM01G42550, EPlOGLuG00000002545, OGLUM01G12440,
OGLUM12G15130, OGLUM07G12050, OGLUM11G16900, OGLUM08G01720, OGLUM03G06300, OGLUM08G02010, OGLUM04G26910, OGLUM08G21840, OGLUM01G22610, OGLUM05G04890, OGLUM07G01110, OGLUM05G11120, OGLUM04G11610, OGLUM03G28050, OGLUM09G01330, OGLUM12G17810, OGLUM03G08460, OGLUM08G23260, OGLUM06G26930, OGLUM03G18260, OGLUM08G17610, OGLUM08G04630, OGLUM03G20530, OGLUM01G15530, OGLUM12G18710,
OGLUM02G02990, EPlOGLuG00000002758, OGLUM06G02410, OGLUM10G14350, OGLUM07G05480, OGLUM03G13400, OGLUM02G19300, OGLUM07G22520, OGLUM05G23190, OGLUM07G17300, OGLUM03G27840, OGLUM08G23120, OGLUM02G10160, OGLUM02G14820, OGLUM02G38280, OGLUM01G31040, OGLUM02G34220, OGLUM03G33760, OGLUM03G41110, OGLUM10G11410, OGLUM07G14250, OGLUM06G06040, OGLUM11G10510, OGLUM01G07350, OGLUM06G15340,
OGLUM03G01770, OGLUM11G17740, OGLUM03G14600, OGLUM05G05070, OGLUM12G03960, OGLUM11G16050, OGLUM01G22530, OGLUM03G17990, OGLUM03G40540, OGLUM04G11170, OGLUM02G14860, OGLUM01G27040, OGLUM12G11210, OGLUM10G16950, OGLUM06G02050, OGLUM02G37170, OGLUM03G10850, OGLUM05G14510, OGLUM03G30960, OGLUM07G26970, OGLUM09G10690, OGLUM05G20760, OGLUM08G01590, OGLUM03G04780, OGLUM10G19340,
OGLUM12G19850, OGLUM06G12190, OGLUM01G21700, OGLUM02G01520, OGLUM03G01630, OGLUM01G21710, OGLUM12G15350, OGLUM03G32560, OGLUM07G10060, OGLUM09G03100, OGLUM09G16140, OGLUM11G05140, OGLUM01G09560, OGLUM04G01970, OGLUM01G03300, OGLUM05G02140, OGLUM12G19580, OGLUM03G01620, OGLUM03G22730, OGLUM08G20820, OGLUM09G00250, EPlOGLuG00000000356, OGLUM10G00020, OGLUM10G16530, OGLUM06G07040,
OGLUM03G16630, OGLUM08G18230, OGLUM03G39760, OGLUM11G05490, OGLUM03G09130, OGLUM04G00680, OGLUM12G14360, OGLUM03G09980, OGLUM12G12530, OGLUM09G17870, OGLUM05G04360, EPlOGLuG00000000363, OGLUM06G18940, OGLUM01G37270, OGLUM02G27040, OGLUM11G03450, OGLUM04G01760, OGLUM02G10070, OGLUM11G17050, OGLUM07G07290, OGLUM09G10270, OGLUM02G29290, OGLUM02G23430, OGLUM06G06470, OGLUM01G23420,
OGLUM01G03220, OGLUM05G28980, OGLUM05G17090, OGLUM12G16260, OGLUM08G06070, OGLUM08G01710, OGLUM06G16150, OGLUM11G12180, OGLUM02G14630, OGLUM08G22460, OGLUM11G02800, OGLUM03G14460, OGLUM07G09000, OGLUM12G18100, OGLUM01G19000, OGLUM06G14560, OGLUM02G30470, OGLUM12G06100, OGLUM01G42110, OGLUM03G40420, OGLUM08G23730, OGLUM06G20970, OGLUM05G01340, OGLUM07G19700, OGLUM03G14200,
OGLUM08G10320, OGLUM12G21770, OGLUM02G04290, OGLUM09G18120, OGLUM12G11990, OGLUM02G11460, OGLUM12G18170, OGLUM01G33610, OGLUM05G13240, OGLUM07G22920, OGLUM06G19310, OGLUM10G13220, OGLUM05G20570, OGLUM09G16910, OGLUM12G00440, OGLUM05G18020, OGLUM01G14820, OGLUM11G21060, OGLUM09G15080, OGLUM02G14880, OGLUM09G13720, OGLUM02G17210, OGLUM03G01610, OGLUM03G30220, OGLUM08G06550,
OGLUM05G27450, OGLUM03G39870, OGLUM04G04270, OGLUM01G04940, OGLUM10G08900, OGLUM10G07790, OGLUM10G12030, OGLUM12G19280, OGLUM02G28580, OGLUM04G26160, OGLUM04G24560, OGLUM04G19690, OGLUM04G05570, OGLUM01G20730, OGLUM06G09320, OGLUM03G24720, OGLUM03G30640, OGLUM03G37970, OGLUM05G22290, OGLUM09G02140, OGLUM01G48380, EPlOGLuG00000000054, OGLUM02G29830, OGLUM07G20350, OGLUM09G14170,
EPlOGLuG00000001310, OGLUM07G21080, OGLUM09G16790, OGLUM07G13190, OGLUM05G13390, OGLUM02G10550, OGLUM03G24670, OGLUM10G14380, OGLUM01G45990, OGLUM09G18760, OGLUM11G15830, OGLUM02G20670, OGLUM10G09800, OGLUM05G26700, OGLUM08G04110, OGLUM09G13750, OGLUM08G23960, OGLUM04G15620, OGLUM08G17370, OGLUM03G33920, OGLUM06G27760, OGLUM07G08400, OGLUM06G22640, OGLUM10G02670, OGLUM02G05670,
OGLUM11G13850, OGLUM04G21410, OGLUM01G45640, OGLUM08G15700, OGLUM01G28090, OGLUM03G11590, OGLUM04G24500, OGLUM09G09640, OGLUM01G12360, OGLUM05G28100, OGLUM01G25750, OGLUM08G17080, OGLUM01G40990, OGLUM11G17690, OGLUM11G20650, OGLUM10G03040, OGLUM05G19930, OGLUM06G25800, OGLUM08G10190, OGLUM03G38640, OGLUM10G16250, OGLUM01G46140, OGLUM09G02760, OGLUM02G11070, OGLUM06G02430,
OGLUM01G27720, OGLUM06G07660, OGLUM09G02530, OGLUM10G15310, OGLUM04G04560, OGLUM02G17170, OGLUM04G15000, OGLUM10G08450, OGLUM03G05880, OGLUM12G13640, OGLUM04G12620, OGLUM02G16930, OGLUM02G28990, OGLUM09G05010, OGLUM08G01400, OGLUM05G06610, OGLUM01G08270, OGLUM04G11890, OGLUM05G02370, OGLUM04G24510, OGLUM03G38460, OGLUM05G27850, OGLUM11G22820, OGLUM05G09320, OGLUM02G33540,
OGLUM07G15360, OGLUM09G00930, OGLUM03G03130, OGLUM07G14230, OGLUM12G17660, OGLUM08G16010, OGLUM06G14890, OGLUM05G29630, OGLUM08G08580, OGLUM07G26310, OGLUM03G37120, OGLUM02G07960, OGLUM03G21840, OGLUM06G11810, OGLUM06G02420, OGLUM06G00320, OGLUM01G27200, OGLUM12G12060, OGLUM02G18390, OGLUM10G09170, OGLUM06G03070, OGLUM09G07690, OGLUM03G16890, OGLUM04G20630, OGLUM02G00740,
OGLUM05G13890, OGLUM05G17290, OGLUM06G12050, OGLUM03G26080, OGLUM11G04170, OGLUM07G04030, OGLUM06G06660, OGLUM03G21560, OGLUM02G24790, OGLUM01G15520, OGLUM04G13730, OGLUM12G05760, OGLUM08G22850, OGLUM02G30850, OGLUM01G31950, OGLUM06G17040, OGLUM07G05510, OGLUM09G07500, OGLUM01G45580, OGLUM07G04350, OGLUM01G20100, OGLUM05G08420, OGLUM03G19560, OGLUM12G01430, OGLUM08G12250,
OGLUM02G18460, OGLUM07G15950, OGLUM12G18090, OGLUM03G29310, OGLUM12G13410, OGLUM06G28960, OGLUM04G29600, EPlOGLuG00000000310, OGLUM08G07440, OGLUM03G37830, OGLUM08G00570, OGLUM03G34640, OGLUM06G17290, OGLUM12G20830, OGLUM11G21960, OGLUM08G15310, OGLUM04G21390, OGLUM09G09940, OGLUM06G20710, OGLUM05G11400, OGLUM08G14090, OGLUM07G09330, OGLUM04G11510, OGLUM12G17540, OGLUM03G05470,
OGLUM06G29530, OGLUM05G09900, OGLUM05G17320, OGLUM08G11640, OGLUM10G13310, OGLUM02G32160, OGLUM05G16530, OGLUM10G18620, OGLUM06G07450, OGLUM05G10030, OGLUM10G08620, OGLUM12G19670, OGLUM03G23160, OGLUM07G24110, OGLUM04G27620, OGLUM02G38440, OGLUM01G07490, OGLUM05G06640, OGLUM07G17210, OGLUM07G12580, OGLUM03G27100, OGLUM11G15650, OGLUM07G21150, OGLUM01G28490, OGLUM12G11900,
OGLUM07G11530, OGLUM08G18640, OGLUM02G33960, OGLUM07G03000, OGLUM12G08180, OGLUM03G07530, OGLUM09G13130, OGLUM01G02410, OGLUM12G04530, OGLUM02G10930, OGLUM01G47840, OGLUM08G01110, OGLUM03G29210, OGLUM05G19890, OGLUM11G03690, EPlOGLuG00000001660, OGLUM09G16040, OGLUM03G09440, OGLUM10G11330, OGLUM12G16400, EPlOGLuG00000000322, OGLUM02G13130, OGLUM03G24900, OGLUM03G08680, OGLUM02G18510,
OGLUM10G01160, OGLUM09G06230, OGLUM07G01290, OGLUM01G12740, OGLUM02G01150, OGLUM07G24420, OGLUM01G46090, OGLUM06G20940, OGLUM07G05590, OGLUM03G38110, OGLUM03G22490, OGLUM07G06080, OGLUM02G23460, OGLUM05G26950, OGLUM07G15820, OGLUM02G38490, OGLUM08G07810, OGLUM04G24380, OGLUM06G27910, OGLUM04G17400, OGLUM05G04150, OGLUM02G17350, OGLUM04G29740, OGLUM11G00920, OGLUM01G16830,
OGLUM02G35400, EPlOGLuG00000000045, OGLUM11G14910, OGLUM01G37110, EPlOGLuG00000000107, OGLUM08G05600, OGLUM09G02230, OGLUM06G12240, OGLUM01G47090, OGLUM02G05050, OGLUM04G11680, OGLUM02G05440, OGLUM02G05130, OGLUM07G20730, OGLUM02G00660, OGLUM06G20810, EPlOGLuG00000000295, OGLUM12G19590, OGLUM06G22800, EPlOGLuG00000000316, OGLUM08G12150, OGLUM04G11700, OGLUM02G25420, OGLUM02G19970, OGLUM03G39290,
OGLUM05G22870, OGLUM03G36350, OGLUM02G33020, OGLUM04G18780, OGLUM01G26680, OGLUM01G01870, OGLUM03G18410

Regulon: OGLUM02G33060 targets
